Protein biosynthesis > ribosome biogenesis > large ribosomal subunit (LSU) > LSU processome > pre-60S ribosomal subunit nuclear export > ATP-dependent export factor (MDN1)
Aquilegia oxysepala, MapMan bin assignment (PLAZA 5.0)

Identifier: 17.1.2.2.2.4
Parent bin: Protein biosynthesis > ribosome biogenesis > large ribosomal subunit (LSU) > LSU processome > pre-60S ribosomal subunit nuclear export

Genes assigned to this bin (1):
- Aqoxy7G03985
